DNA damage response > nucleotide excision repair (NER) > transcription-coupled nucleotide excision repair (TC-NER) > DNA repair protein (CSA)
Cenchrus purpureus, MapMan bin assignment (PLAZA 5.0)

Identifier: 14.6.2.1
Parent bin: DNA damage response > nucleotide excision repair (NER) > transcription-coupled nucleotide excision repair (TC-NER)

Genes assigned to this bin (2):
- GWHGAORA045509
- GWHGAORA030861
